Regulon: LOC105168111 targets
Species: Sesamum indicum
Database: PlantRegMap
Method: promoter scan with the factor's binding motif, no further support

Genes with the motif in their promoter (2000):
LOC105155178, LOC105155188, LOC105155200, LOC105155237, LOC105155262, LOC105155290, LOC105155374, LOC105155375, LOC105155396, LOC105155425, LOC105155434, LOC105155444, LOC105155453, LOC105155455, LOC105155472, LOC105155473, LOC105155484, LOC105155499, LOC105155510, LOC105155528, LOC105155537, LOC105155539, LOC105155553, LOC105155556, LOC105155559,
LOC105155588, LOC105155595, LOC105155612, LOC105155619, LOC105155623, LOC105155633, LOC105155661, LOC105155668, LOC105155675, LOC105155707, LOC105155713, LOC105155728, LOC105155731, LOC105155739, LOC105155762, LOC105155799, LOC105155847, LOC105155870, LOC105155882, LOC105155891, LOC105155924, LOC105156010, LOC105156014, LOC105156047, LOC105156099,
LOC105156116, LOC105156117, LOC105156118, LOC105156134, LOC105156205, LOC105156214, LOC105156255, LOC105156332, LOC105156339, LOC105156341, LOC105156345, LOC105156361, LOC105156390, LOC105156392, LOC105156395, LOC105156405, LOC105156415, LOC105156419, LOC105156428, LOC105156431, LOC105156446, LOC105156451, LOC105156459, LOC105156460, LOC105156483,
LOC105156484, LOC105156485, LOC105156488, LOC105156492, LOC105156541, LOC105156548, LOC105156566, LOC105156567, LOC105156568, LOC105156574, LOC105156578, LOC105156579, LOC105156592, LOC105156609, LOC105156610, LOC105156612, LOC105156632, LOC105156678, LOC105156698, LOC105156703, LOC105156721, LOC105156731, LOC105156741, LOC105156745, LOC105156753,
LOC105156757, LOC105156780, LOC105156784, LOC105156791, LOC105156795, LOC105156803, LOC105156806, LOC105156810, LOC105156822, LOC105156827, LOC105156841, LOC105156856, LOC105156860, LOC105156924, LOC105156927, LOC105156928, LOC105156952, LOC105156954, LOC105156956, LOC105156958, LOC105156968, LOC105156970, LOC105156985, LOC105156994, LOC105156998,
LOC105157009, LOC105157028, LOC105157038, LOC105157070, LOC105157075, LOC105157078, LOC105157089, LOC105157092, LOC105157114, LOC105157117, LOC105157121, LOC105157124, LOC105157128, LOC105157141, LOC105157151, LOC105157160, LOC105157187, LOC105157201, LOC105157213, LOC105157256, LOC105157268, LOC105157302, LOC105157315, LOC105157332, LOC105157353,
LOC105157357, LOC105157358, LOC105157369, LOC105157371, LOC105157374, LOC105157377, LOC105157391, LOC105157392, LOC105157393, LOC105157396, LOC105157398, LOC105157413, LOC105157417, LOC105157425, LOC105157429, LOC105157431, LOC105157435, LOC105157452, LOC105157454, LOC105157467, LOC105157470, LOC105157472, LOC105157496, LOC105157502, LOC105157509,
LOC105157552, LOC105157593, LOC105157601, LOC105157602, LOC105157609, LOC105157614, LOC105157619, LOC105157659, LOC105157661, LOC105157686, LOC105157690, LOC105157695, LOC105157705, LOC105157714, LOC105157735, LOC105157736, LOC105157780, LOC105157794, LOC105157807, LOC105157815, LOC105157829, LOC105157836, LOC105157843, LOC105157845, LOC105157848,
LOC105157860, LOC105157895, LOC105157901, LOC105157907, LOC105157909, LOC105157910, LOC105157918, LOC105157920, LOC105157928, LOC105157938, LOC105157956, LOC105157957, LOC105157976, LOC105157984, LOC105158010, LOC105158029, LOC105158048, LOC105158056, LOC105158067, LOC105158082, LOC105158092, LOC105158095, LOC105158131, LOC105158139, LOC105158146,
LOC105158166, LOC105158181, LOC105158199, LOC105158204, LOC105158216, LOC105158230, LOC105158235, LOC105158242, LOC105158248, LOC105158266, LOC105158279, LOC105158284, LOC105158297, LOC105158302, LOC105158313, LOC105158320, LOC105158321, LOC105158327, LOC105158334, LOC105158339, LOC105158358, LOC105158378, LOC105158386, LOC105158387, LOC105158391,
LOC105158420, LOC105158424, LOC105158425, LOC105158428, LOC105158435, LOC105158440, LOC105158468, LOC105158477, LOC105158479, LOC105158482, LOC105158527, LOC105158532, LOC105158569, LOC105158602, LOC105158605, LOC105158632, LOC105158637, LOC105158645, LOC105158646, LOC105158649, LOC105158671, LOC105158674, LOC105158708, LOC105158712, LOC105158722,
LOC105158751, LOC105158753, LOC105158757, LOC105158816, LOC105158818, LOC105158819, LOC105158842, LOC105158843, LOC105158867, LOC105158884, LOC105158888, LOC105158926, LOC105158928, LOC105158930, LOC105158938, LOC105158951, LOC105158969, LOC105158979, LOC105158988, LOC105159002, LOC105159006, LOC105159007, LOC105159011, LOC105159015, LOC105159016,
LOC105159044, LOC105159047, LOC105159049, LOC105159051, LOC105159052, LOC105159056, LOC105159058, LOC105159073, LOC105159082, LOC105159088, LOC105159090, LOC105159100, LOC105159107, LOC105159120, LOC105159143, LOC105159144, LOC105159151, LOC105159163, LOC105159167, LOC105159171, LOC105159175, LOC105159189, LOC105159190, LOC105159211, LOC105159225,
LOC105159226, LOC105159244, LOC105159250, LOC105159255, LOC105159257, LOC105159263, LOC105159279, LOC105159308, LOC105159315, LOC105159333, LOC105159337, LOC105159382, LOC105159419, LOC105159424, LOC105159431, LOC105159441, LOC105159449, LOC105159484, LOC105159485, LOC105159493, LOC105159502, LOC105159527, LOC105159528, LOC105159536, LOC105159553,
LOC105159564, LOC105159566, LOC105159576, LOC105159601, LOC105159611, LOC105159613, LOC105159614, LOC105159622, LOC105159632, LOC105159633, LOC105159636, LOC105159642, LOC105159643, LOC105159654, LOC105159680, LOC105159690, LOC105159712, LOC105159719, LOC105159763, LOC105159822, LOC105159853, LOC105159863, LOC105159872, LOC105159919, LOC105159997,
LOC105160016, LOC105160045, LOC105160071, LOC105160074, LOC105160082, LOC105160102, LOC105160138, LOC105160143, LOC105160185, LOC105160194, LOC105160195, LOC105160202, LOC105160249, LOC105160284, LOC105160287, LOC105160289, LOC105160301, LOC105160309, LOC105160322, LOC105160340, LOC105160343, LOC105160347, LOC105160361, LOC105160377, LOC105160386,
LOC105160394, LOC105160396, LOC105160404, LOC105160415, LOC105160417, LOC105160424, LOC105160466, LOC105160474, LOC105160476, LOC105160493, LOC105160517, LOC105160530, LOC105160533, LOC105160553, LOC105160555, LOC105160565, LOC105160584, LOC105160598, LOC105160631, LOC105160647, LOC105160648, LOC105160656, LOC105160666, LOC105160672, LOC105160675,
LOC105160698, LOC105160700, LOC105160715, LOC105160775, LOC105160786, LOC105160806, LOC105160828, LOC105160831, LOC105160848, LOC105160880, LOC105160931, LOC105160951, LOC105160952, LOC105160958, LOC105160974, LOC105160979, LOC105161002, LOC105161016, LOC105161037, LOC105161058, LOC105161067, LOC105161074, LOC105161079, LOC105161089, LOC105161091,
LOC105161102, LOC105161105, LOC105161166, LOC105161169, LOC105161211, LOC105161221, LOC105161224, LOC105161236, LOC105161263, LOC105161289, LOC105161308, LOC105161324, LOC105161326, LOC105161333, LOC105161359, LOC105161370, LOC105161376, LOC105161389, LOC105161420, LOC105161433, LOC105161438, LOC105161442, LOC105161453, LOC105161485, LOC105161498,
LOC105161512, LOC105161518, LOC105161526, LOC105161530, LOC105161545, LOC105161547, LOC105161574, LOC105161588, LOC105161593, LOC105161606, LOC105161648, LOC105161676, LOC105161699, LOC105161707, LOC105161722, LOC105161725, LOC105161729, LOC105161733, LOC105161738, LOC105161747, LOC105161750, LOC105161774, LOC105161780, LOC105161786, LOC105161792,
LOC105161795, LOC105161805, LOC105161806, LOC105161812, LOC105161829, LOC105161836, LOC105161865, LOC105161887, LOC105161897, LOC105161924, LOC105161942, LOC105161950, LOC105161959, LOC105162031, LOC105162040, LOC105162060, LOC105162071, LOC105162103, LOC105162106, LOC105162133, LOC105162136, LOC105162155, LOC105162158, LOC105162166, LOC105162178,
LOC105162193, LOC105162205, LOC105162226, LOC105162227, LOC105162235, LOC105162254, LOC105162263, LOC105162272, LOC105162315, LOC105162321, LOC105162322, LOC105162339, LOC105162353, LOC105162358, LOC105162396, LOC105162408, LOC105162414, LOC105162417, LOC105162419, LOC105162433, LOC105162437, LOC105162445, LOC105162446, LOC105162455, LOC105162476,
LOC105162482, LOC105162487, LOC105162494, LOC105162517, LOC105162523, LOC105162525, LOC105162594, LOC105162611, LOC105162615, LOC105162623, LOC105162671, LOC105162693, LOC105162698, LOC105162715, LOC105162735, LOC105162739, LOC105162781, LOC105162785, LOC105162792, LOC105162842, LOC105162843, LOC105162844, LOC105162855, LOC105162861, LOC105162862,
LOC105162869, LOC105162879, LOC105162883, LOC105162885, LOC105162933, LOC105162951, LOC105162957, LOC105162960, LOC105162969, LOC105162970, LOC105162973, LOC105162985, LOC105162993, LOC105163000, LOC105163001, LOC105163005, LOC105163029, LOC105163040, LOC105163042, LOC105163044, LOC105163054, LOC105163057, LOC105163071, LOC105163076, LOC105163105,
LOC105163113, LOC105163118, LOC105163125, LOC105163127, LOC105163139, LOC105163149, LOC105163153, LOC105163177, LOC105163206, LOC105163208, LOC105163236, LOC105163259, LOC105163266, LOC105163268, LOC105163306, LOC105163334, LOC105163351, LOC105163359, LOC105163386, LOC105163406, LOC105163414, LOC105163421, LOC105163427, LOC105163433, LOC105163439,
LOC105163441, LOC105163446, LOC105163465, LOC105163481, LOC105163485, LOC105163498, LOC105163506, LOC105163575, LOC105163586, LOC105163587, LOC105163604, LOC105163632, LOC105163635, LOC105163670, LOC105163688, LOC105163690, LOC105163697, LOC105163703, LOC105163709, LOC105163713, LOC105163730, LOC105163733, LOC105163746, LOC105163772, LOC105163821,
LOC105163826, LOC105163848, LOC105163849, LOC105163865, LOC105163871, LOC105163893, LOC105163899, LOC105163904, LOC105163916, LOC105163917, LOC105163959, LOC105163976, LOC105163979, LOC105163995, LOC105164009, LOC105164013, LOC105164022, LOC105164029, LOC105164033, LOC105164065, LOC105164067, LOC105164084, LOC105164101, LOC105164143, LOC105164148,
LOC105164153, LOC105164167, LOC105164183, LOC105164219, LOC105164226, LOC105164282, LOC105164302, LOC105164328, LOC105164337, LOC105164343, LOC105164350, LOC105164357, LOC105164371, LOC105164400, LOC105164409, LOC105164412, LOC105164415, LOC105164423, LOC105164429, LOC105164451, LOC105164453, LOC105164455, LOC105164457, LOC105164468, LOC105164478,
LOC105164503, LOC105164521, LOC105164529, LOC105164542, LOC105164545, LOC105164556, LOC105164561, LOC105164563, LOC105164579, LOC105164580, LOC105164581, LOC105164593, LOC105164603, LOC105164606, LOC105164658, LOC105164659, LOC105164664, LOC105164667, LOC105164671, LOC105164694, LOC105164745, LOC105164759, LOC105164763, LOC105164764, LOC105164773,
LOC105164793, LOC105164796, LOC105164801, LOC105164818, LOC105164826, LOC105164862, LOC105164896, LOC105164900, LOC105164924, LOC105164931, LOC105164950, LOC105164956, LOC105164957, LOC105164970, LOC105164993, LOC105164996, LOC105164998, LOC105165018, LOC105165022, LOC105165042, LOC105165072, LOC105165080, LOC105165091, LOC105165092, LOC105165096,
LOC105165117, LOC105165128, LOC105165179, LOC105165180, LOC105165198, LOC105165200, LOC105165224, LOC105165238, LOC105165248, LOC105165249, LOC105165267, LOC105165274, LOC105165281, LOC105165286, LOC105165290, LOC105165292, LOC105165307, LOC105165349, LOC105165354, LOC105165381, LOC105165386, LOC105165387, LOC105165396, LOC105165398, LOC105165411,
LOC105165426, LOC105165440, LOC105165450, LOC105165456, LOC105165465, LOC105165468, LOC105165469, LOC105165479, LOC105165483, LOC105165495, LOC105165515, LOC105165519, LOC105165523, LOC105165527, LOC105165534, LOC105165543, LOC105165546, LOC105165580, LOC105165588, LOC105165596, LOC105165605, LOC105165653, LOC105165671, LOC105165692, LOC105165717,
LOC105165730, LOC105165738, LOC105165779, LOC105165793, LOC105165796, LOC105165804, LOC105165806, LOC105165811, LOC105165812, LOC105165821, LOC105165823, LOC105165824, LOC105165828, LOC105165832, LOC105165844, LOC105165845, LOC105165869, LOC105165873, LOC105165908, LOC105165909, LOC105165912, LOC105165923, LOC105165939, LOC105165972, LOC105166001,
LOC105166020, LOC105166021, LOC105166023, LOC105166057, LOC105166089, LOC105166091, LOC105166113, LOC105166123, LOC105166127, LOC105166144, LOC105166155, LOC105166170, LOC105166191, LOC105166210, LOC105166220, LOC105166235, LOC105166268, LOC105166283, LOC105166301, LOC105166303, LOC105166320, LOC105166321, LOC105166326, LOC105166334, LOC105166359,
LOC105166385, LOC105166387, LOC105166388, LOC105166390, LOC105166401, LOC105166402, LOC105166409, LOC105166446, LOC105166466, LOC105166484, LOC105166486, LOC105166497, LOC105166501, LOC105166523, LOC105166533, LOC105166545, LOC105166582, LOC105166599, LOC105166617, LOC105166624, LOC105166625, LOC105166628, LOC105166646, LOC105166657, LOC105166665,
LOC105166669, LOC105166673, LOC105166680, LOC105166699, LOC105166701, LOC105166716, LOC105166740, LOC105166775, LOC105166793, LOC105166821, LOC105166823, LOC105166855, LOC105166867, LOC105166872, LOC105166902, LOC105166903, LOC105166937, LOC105166938, LOC105166974, LOC105166984, LOC105167003, LOC105167010, LOC105167011, LOC105167030, LOC105167037,
LOC105167055, LOC105167066, LOC105167068, LOC105167074, LOC105167091, LOC105167094, LOC105167116, LOC105167122, LOC105167127, LOC105167128, LOC105167129, LOC105167132, LOC105167133, LOC105167134, LOC105167141, LOC105167147, LOC105167160, LOC105167164, LOC105167170, LOC105167186, LOC105167204, LOC105167214, LOC105167219, LOC105167245, LOC105167268,
LOC105167269, LOC105167291, LOC105167304, LOC105167326, LOC105167336, LOC105167345, LOC105167363, LOC105167383, LOC105167398, LOC105167406, LOC105167415, LOC105167457, LOC105167473, LOC105167480, LOC105167493, LOC105167505, LOC105167512, LOC105167518, LOC105167526, LOC105167546, LOC105167604, LOC105167613, LOC105167656, LOC105167682, LOC105167689,
LOC105167695, LOC105167703, LOC105167706, LOC105167724, LOC105167733, LOC105167808, LOC105167809, LOC105167813, LOC105167814, LOC105167815, LOC105167816, LOC105167830, LOC105167850, LOC105167854, LOC105167856, LOC105167858, LOC105167886, LOC105167887, LOC105167896, LOC105167901, LOC105167920, LOC105167927, LOC105167937, LOC105167942, LOC105167959,
LOC105167977, LOC105167988, LOC105167992, LOC105168039, LOC105168042, LOC105168047, LOC105168055, LOC105168062, LOC105168067, LOC105168077, LOC105168089, LOC105168099, LOC105168102, LOC105168133, LOC105168135, LOC105168148, LOC105168150, LOC105168153, LOC105168174, LOC105168185, LOC105168215, LOC105168226, LOC105168232, LOC105168236, LOC105168249,
LOC105168250, LOC105168275, LOC105168281, LOC105168295, LOC105168311, LOC105168314, LOC105168319, LOC105168329, LOC105168338, LOC105168340, LOC105168346, LOC105168384, LOC105168404, LOC105168407, LOC105168408, LOC105168410, LOC105168411, LOC105168415, LOC105168423, LOC105168425, LOC105168429, LOC105168430, LOC105168432, LOC105168444, LOC105168451,
LOC105168466, LOC105168486, LOC105168504, LOC105168510, LOC105168514, LOC105168540, LOC105168541, LOC105168542, LOC105168564, LOC105168576, LOC105168582, LOC105168584, LOC105168588, LOC105168589, LOC105168605, LOC105168627, LOC105168651, LOC105168654, LOC105168665, LOC105168685, LOC105168715, LOC105168717, LOC105168720, LOC105168755, LOC105168757,
LOC105168776, LOC105168788, LOC105168793, LOC105168813, LOC105168815, LOC105168819, LOC105168831, LOC105168838, LOC105168870, LOC105168876, LOC105168892, LOC105168914, LOC105168986, LOC105169014, LOC105169022, LOC105169029, LOC105169036, LOC105169064, LOC105169068, LOC105169084, LOC105169089, LOC105169121, LOC105169127, LOC105169155, LOC105169217,
LOC105169218, LOC105169225, LOC105169227, LOC105169234, LOC105169239, LOC105169300, LOC105169321, LOC105169328, LOC105169344, LOC105169346, LOC105169388, LOC105169389, LOC105169401, LOC105169406, LOC105169417, LOC105169457, LOC105169466, LOC105169467, LOC105169472, LOC105169481, LOC105169489, LOC105169496, LOC105169501, LOC105169503, LOC105169509,
LOC105169520, LOC105169526, LOC105169596, LOC105169608, LOC105169638, LOC105169647, LOC105169664, LOC105169671, LOC105169673, LOC105169692, LOC105169695, LOC105169736, LOC105169741, LOC105169742, LOC105169745, LOC105169752, LOC105169756, LOC105169761, LOC105169762, LOC105169768, LOC105169771, LOC105169780, LOC105169781, LOC105169807, LOC105169816,
LOC105169817, LOC105169826, LOC105169852, LOC105169856, LOC105169869, LOC105169873, LOC105169890, LOC105169895, LOC105169913, LOC105169920, LOC105169925, LOC105169949, LOC105169982, LOC105169992, LOC105170002, LOC105170029, LOC105170060, LOC105170067, LOC105170083, LOC105170090, LOC105170102, LOC105170103, LOC105170115, LOC105170116, LOC105170117,
LOC105170129, LOC105170130, LOC105170132, LOC105170142, LOC105170151, LOC105170158, LOC105170162, LOC105170167, LOC105170171, LOC105170179, LOC105170189, LOC105170198, LOC105170201, LOC105170204, LOC105170215, LOC105170226, LOC105170229, LOC105170245, LOC105170246, LOC105170256, LOC105170262, LOC105170264, LOC105170269, LOC105170281, LOC105170282,
LOC105170294, LOC105170310, LOC105170359, LOC105170368, LOC105170377, LOC105170401, LOC105170416, LOC105170419, LOC105170455, LOC105170460, LOC105170468, LOC105170482, LOC105170484, LOC105170500, LOC105170522, LOC105170528, LOC105170539, LOC105170547, LOC105170552, LOC105170566, LOC105170579, LOC105170582, LOC105170583, LOC105170593, LOC105170594,
LOC105170600, LOC105170607, LOC105170629, LOC105170657, LOC105170661, LOC105170682, LOC105170691, LOC105170693, LOC105170716, LOC105170720, LOC105170735, LOC105170744, LOC105170772, LOC105170790, LOC105170800, LOC105170802, LOC105170829, LOC105170831, LOC105170849, LOC105170851, LOC105170852, LOC105170865, LOC105170897, LOC105170902, LOC105170910,
LOC105170912, LOC105170918, LOC105170924, LOC105170929, LOC105170931, LOC105170945, LOC105170950, LOC105170975, LOC105171014, LOC105171034, LOC105171044, LOC105171051, LOC105171061, LOC105171063, LOC105171065, LOC105171115, LOC105171119, LOC105171126, LOC105171134, LOC105171137, LOC105171156, LOC105171179, LOC105171188, LOC105171196, LOC105171209,
LOC105171214, LOC105171218, LOC105171224, LOC105171237, LOC105171250, LOC105171255, LOC105171295, LOC105171298, LOC105171308, LOC105171310, LOC105171317, LOC105171338, LOC105171359, LOC105171374, LOC105171376, LOC105171390, LOC105171407, LOC105171422, LOC105171432, LOC105171443, LOC105171451, LOC105171460, LOC105171483, LOC105171488, LOC105171497,
LOC105171507, LOC105171519, LOC105171522, LOC105171525, LOC105171562, LOC105171563, LOC105171618, LOC105171622, LOC105171639, LOC105171646, LOC105171651, LOC105171658, LOC105171691, LOC105171705, LOC105171709, LOC105171738, LOC105171745, LOC105171747, LOC105171757, LOC105171771, LOC105171793, LOC105171802, LOC105171804, LOC105171805, LOC105171831,
LOC105171858, LOC105171878, LOC105171910, LOC105171927, LOC105171944, LOC105171954, LOC105171959, LOC105171983, LOC105171984, LOC105171986, LOC105171987, LOC105171988, LOC105171989, LOC105171990, LOC105171991, LOC105171996, LOC105172001, LOC105172025, LOC105172041, LOC105172064, LOC105172088, LOC105172096, LOC105172100, LOC105172119, LOC105172134,
LOC105172136, LOC105172142, LOC105172152, LOC105172195, LOC105172241, LOC105172249, LOC105172259, LOC105172278, LOC105172336, LOC105172337, LOC105172424, LOC105172425, LOC105172444, LOC105172450, LOC105172454, LOC105172457, LOC105172471, LOC105172474, LOC105172484, LOC105172508, LOC105172516, LOC105172524, LOC105172527, LOC105172530, LOC105172531,
LOC105172541, LOC105172551, LOC105172552, LOC105172566, LOC105172571, LOC105172574, LOC105172604, LOC105172606, LOC105172607, LOC105172655, LOC105172666, LOC105172687, LOC105172712, LOC105172741, LOC105172754, LOC105172765, LOC105172783, LOC105172803, LOC105172806, LOC105172819, LOC105172842, LOC105172845, LOC105172848, LOC105172851, LOC105172891,
LOC105172900, LOC105172916, LOC105172939, LOC105172954, LOC105172955, LOC105172960, LOC105172966, LOC105172997, LOC105172999, LOC105173020, LOC105173029, LOC105173031, LOC105173033, LOC105173036, LOC105173039, LOC105173054, LOC105173057, LOC105173078, LOC105173081, LOC105173121, LOC105173126, LOC105173143, LOC105173151, LOC105173155, LOC105173163,
LOC105173180, LOC105173185, LOC105173249, LOC105173260, LOC105173288, LOC105173305, LOC105173314, LOC105173319, LOC105173321, LOC105173331, LOC105173340, LOC105173354, LOC105173376, LOC105173388, LOC105173390, LOC105173398, LOC105173417, LOC105173423, LOC105173440, LOC105173475, LOC105173501, LOC105173508, LOC105173510, LOC105173525, LOC105173531,
LOC105173537, LOC105173550, LOC105173576, LOC105173583, LOC105173592, LOC105173600, LOC105173601, LOC105173608, LOC105173624, LOC105173627, LOC105173634, LOC105173643, LOC105173646, LOC105173656, LOC105173674, LOC105173684, LOC105173704, LOC105173705, LOC105173710, LOC105173716, LOC105173722, LOC105173745, LOC105173753, LOC105173776, LOC105173796,
LOC105173821, LOC105173824, LOC105173847, LOC105173849, LOC105173876, LOC105173880, LOC105173881, LOC105173892, LOC105173904, LOC105173909, LOC105173916, LOC105173932, LOC105173934, LOC105173962, LOC105173984, LOC105174009, LOC105174021, LOC105174054, LOC105174058, LOC105174088, LOC105174091, LOC105174109, LOC105174112, LOC105174118, LOC105174126,
LOC105174137, LOC105174143, LOC105174146, LOC105174165, LOC105174167, LOC105174171, LOC105174174, LOC105174177, LOC105174183, LOC105174214, LOC105174215, LOC105174216, LOC105174222, LOC105174232, LOC105174255, LOC105174256, LOC105174259, LOC105174264, LOC105174291, LOC105174295, LOC105174301, LOC105174302, LOC105174330, LOC105174333, LOC105174340,
LOC105174386, LOC105174396, LOC105174436, LOC105174439, LOC105174441, LOC105174442, LOC105174463, LOC105174476, LOC105174503, LOC105174506, LOC105174511, LOC105174512, LOC105174525, LOC105174526, LOC105174530, LOC105174531, LOC105174544, LOC105174554, LOC105174556, LOC105174589, LOC105174592, LOC105174610, LOC105174617, LOC105174625, LOC105174632,
LOC105174637, LOC105174639, LOC105174642, LOC105174653, LOC105174660, LOC105174662, LOC105174677, LOC105174680, LOC105174699, LOC105174702, LOC105174708, LOC105174709, LOC105174747, LOC105174754, LOC105174757, LOC105174773, LOC105174785, LOC105174789, LOC105174791, LOC105174801, LOC105174814, LOC105174818, LOC105174820, LOC105174827, LOC105174834,
LOC105174839, LOC105174842, LOC105174852, LOC105174853, LOC105174898, LOC105174901, LOC105174905, LOC105174917, LOC105174942, LOC105174962, LOC105174974, LOC105174981, LOC105175024, LOC105175036, LOC105175038, LOC105175084, LOC105175097, LOC105175099, LOC105175113, LOC105175169, LOC105175192, LOC105175210, LOC105175220, LOC105175232, LOC105175237,
LOC105175252, LOC105175254, LOC105175272, LOC105175276, LOC105175279, LOC105175284, LOC105175303, LOC105175304, LOC105175315, LOC105175346, LOC105175354, LOC105175372, LOC105175376, LOC105175387, LOC105175390, LOC105175402, LOC105175412, LOC105175443, LOC105175450, LOC105175455, LOC105175458, LOC105175473, LOC105175487, LOC105175500, LOC105175510,
LOC105175524, LOC105175530, LOC105175534, LOC105175535, LOC105175536, LOC105175546, LOC105175592, LOC105175619, LOC105175647, LOC105175650, LOC105175659, LOC105175660, LOC105175664, LOC105175695, LOC105175725, LOC105175727, LOC105175731, LOC105175743, LOC105175759, LOC105175765, LOC105175787, LOC105175796, LOC105175797, LOC105175804, LOC105175808,
LOC105175819, LOC105175821, LOC105175842, LOC105175843, LOC105175850, LOC105175853, LOC105175854, LOC105175869, LOC105175878, LOC105175897, LOC105175913, LOC105175926, LOC105175927, LOC105175954, LOC105175955, LOC105175960, LOC105175961, LOC105175996, LOC105175999, LOC105176026, LOC105176043, LOC105176056, LOC105176110, LOC105176138, LOC105176159,
LOC105176171, LOC105176183, LOC105176185, LOC105176216, LOC105176221, LOC105176235, LOC105176236, LOC105176241, LOC105176243, LOC105176245, LOC105176247, LOC105176249, LOC105176278, LOC105176281, LOC105176306, LOC105176317, LOC105176325, LOC105176328, LOC105176341, LOC105176348, LOC105176350, LOC105176394, LOC105176402, LOC105176406, LOC105176412,
LOC105176418, LOC105176426, LOC105176432, LOC105176433, LOC105176439, LOC105176445, LOC105176477, LOC105176532, LOC105176545, LOC105176547, LOC105176551, LOC105176565, LOC105176573, LOC105176582, LOC105176584, LOC105176594, LOC105176599, LOC105176610, LOC105176628, LOC105176634, LOC105176641, LOC105176648, LOC105176655, LOC105176668, LOC105176678,
LOC105176684, LOC105176707, LOC105176717, LOC105176718, LOC105176725, LOC105176750, LOC105176827, LOC105176832, LOC105176840, LOC105176875, LOC105176879, LOC105176890, LOC105176909, LOC105176924, LOC105176935, LOC105176945, LOC105176955, LOC105176970, LOC105177032, LOC105177033, LOC105177037, LOC105177042, LOC105177060, LOC105177105, LOC105177153,
LOC105177155, LOC105177164, LOC105177186, LOC105177187, LOC105177193, LOC105177199, LOC105177233, LOC105177235, LOC105177237, LOC105177241, LOC105177247, LOC105177254, LOC105177272, LOC105177277, LOC105177282, LOC105177288, LOC105177291, LOC105177295, LOC105177297, LOC105177303, LOC105177306, LOC105177314, LOC105177320, LOC105177330, LOC105177334,
LOC105177335, LOC105177336, LOC105177354, LOC105177357, LOC105177360, LOC105177364, LOC105177365, LOC105177371, LOC105177373, LOC105177374, LOC105177375, LOC105177377, LOC105177413, LOC105177421, LOC105177442, LOC105177447, LOC105177455, LOC105177456, LOC105177457, LOC105177463, LOC105177475, LOC105177478, LOC105177485, LOC105177490, LOC105177505,
LOC105177512, LOC105177517, LOC105177518, LOC105177532, LOC105177540, LOC105177548, LOC105177562, LOC105177569, LOC105177586, LOC105177591, LOC105177605, LOC105177621, LOC105177622, LOC105177630, LOC105177639, LOC105177640, LOC105177645, LOC105177649, LOC105177657, LOC105177682, LOC105177684, LOC105177702, LOC105177718, LOC105177726, LOC105177745,
LOC105177748, LOC105177749, LOC105177756, LOC105177759, LOC105177762, LOC105177765, LOC105177766, LOC105177767, LOC105177784, LOC105177801, LOC105177821, LOC105177847, LOC105177852, LOC105177855, LOC105177870, LOC105177872, LOC105177882, LOC105177885, LOC105177937, LOC105177939, LOC105177950, LOC105177960, LOC105177966, LOC105177969, LOC105177971,
LOC105177978, LOC105177980, LOC105177990, LOC105177991, LOC105178035, LOC105178049, LOC105178059, LOC105178075, LOC105178079, LOC105178139, LOC105178163, LOC105178179, LOC105178183, LOC105178188, LOC105178192, LOC105178208, LOC105178212, LOC105178255, LOC105178260, LOC105178261, LOC105178288, LOC105178294, LOC105178319, LOC105178324, LOC105178329,
LOC105178347, LOC105178352, LOC105178353, LOC105178368, LOC105178372, LOC105178374, LOC105178380, LOC105178387, LOC105178388, LOC105178401, LOC105178404, LOC105178418, LOC105178435, LOC105178441, LOC105178447, LOC105178450, LOC105178453, LOC105178469, LOC105178476, LOC105178478, LOC105178490, LOC105178491, LOC105178493, LOC105178505, LOC105178513,
LOC105178514, LOC105178529, LOC105178549, LOC105178557, LOC105178561, LOC105178598, LOC105178654, LOC105178660, LOC105178676, LOC105178680, LOC105178683, LOC105178735, LOC105178742, LOC105178773, LOC105178789, LOC105178827, LOC105178832, LOC105178854, LOC105178860, LOC105178872, LOC105178873, LOC105178906, LOC105178910, LOC105178913, LOC105178916,
LOC105178930, LOC105178933, LOC105178977, LOC105178996, LOC105179002, LOC105179006, LOC105179031, LOC105179039, LOC105179063, LOC105179070, LOC105179083, LOC105179103, LOC105179106, LOC105179112, LOC105179132, LOC105179145, LOC105179148, LOC105179159, LOC105179162, LOC105179172, LOC105179201, LOC105179204, LOC105179295, LOC105179333, LOC105179351,
LOC105179356, LOC105179357, LOC105179375, LOC105179380, LOC105179399, LOC105179404, LOC105179412, LOC105179440, LOC105179475, LOC105179497, LOC105179498, LOC105179520, LOC105179530, LOC105179541, LOC105179596, LOC105179613, LOC105179667, LOC105179687, LOC105179693, LOC105179703, LOC105179712, LOC105179740, LOC105179764, LOC105179785, LOC105179819,
LOC105179834, LOC105179858, LOC105179861, LOC105179873, LOC105179898, LOC105179904, LOC105179911, LOC105179915, LOC105179925, LOC105179936, LOC105179942, LOC105179955, LOC105179993, LOC105180005, LOC105180022, LOC105180040, LOC105180041, LOC105180043, LOC105180045, LOC105180066, LOC105180122, LOC105180123, LOC105180124, LOC105180130, LOC105180134,
LOC105180185, LOC105180186, LOC105180252, LOC105180274, LOC105180275, LOC105180309, LOC105180310, TRNAA-AGC, TRNAA-CGC, TRNAA-UGC, TRNAC-GCA, TRNAD-GUC, TRNAE-UUC, TRNAF-GAA, TRNAI-AAU, TRNAK-UUU, TRNAL-CAA, TRNAL-CAG, TRNAM-CAU, TRNAP-CGG, TRNAR-CCU, TRNAR-UCU, TRNAS-GCU, TRNAT-AGU, TRNAW-CCA
